# Quorum sensing - Pseudomonas donghuensis
KEGG pathway pdw02024
Organism: Pseudomonas donghuensis (Prokaryotes > Bacteria > other Gammaproteobacteria > Pseudomonas)
Genes are placed on KEGG's reference pathway by orthology. The organism may not use every step.
Class: Cellular Processes > Cellular community - prokaryotes

Interactions and regulation (reference wiring, genes placed by orthology)
  Key: -> activation, -| inhibition, => induced expression, =| repressed expression, --- binding, -+- dissociation, ..> indirect effect, -/- lost interaction, ... state change.
  BV82_5174 [qseC]/BV82_1015 [qseC] -> BV82_5175 [qseB]/BV82_1014 [qseB]; BV82_3849 [kdpE] (phosphorylation)
  crp/BV82_4555 [crp]/BV82_0682 [crp] => zur

Genes
  hfq (BV82_2773): RNA chaperone Hfq [K03666]
  BV82_1925: anthranilate synthase component I [K01657; EC 4.1.3.27]
  BV82_1927: aminodeoxychorismate/anthranilate synthase component II [K01658; EC 4.1.3.27]
  BV82_3002: 3-deoxy-7-phosphoheptulonate synthase [K01626; EC 2.5.1.54]
  BV82_3830: 3-deoxy-7-phosphoheptulonate synthase [K01626; EC 2.5.1.54]
  BV82_4099: 3-deoxy-7-phosphoheptulonate synthase class II [K01626; EC 2.5.1.54]
  BV82_5174: sensor histidine kinase N-terminal domain-containing protein [K07645; EC 2.7.13.3]
  BV82_1015: two-component sensor histidine kinase [K07645; EC 2.7.13.3]
  BV82_5175: response regulator [K07666]
  BV82_1014: response regulator transcription factor [K07666]
  BV82_3849: response regulator [K07667]
  BV82_2016: LuxR family transcriptional regulator [K07782]
  BV82_5161: hypothetical protein [K20268]
  BV82_0481: ABC transporter substrate-binding protein [K02055]
  BV82_2975: ABC transporter substrate-binding protein [K02055]
  BV82_5113: ABC transporter substrate-binding protein [K02055]
  BV82_1479: ABC transporter substrate-binding protein [K02055]
  BV82_4222: extracellular solute-binding protein [K02055]
  BV82_1920: ABC transporter substrate-binding protein [K02055]
  BV82_0477: ABC transporter permease [K02053]
  BV82_1477: ABC transporter permease [K02053]
  BV82_4225: ABC transporter permease [K02053]
  BV82_1922: ABC transporter permease [K02053]
  BV82_0478: ABC transporter permease [K02054]
  BV82_1478: ABC transporter permease [K02054]
  BV82_4224: ABC transporter permease subunit [K02054]
  BV82_1921: ABC transporter permease [K02054]
  BV82_0479: ABC transporter ATP-binding protein [K02052]
  BV82_1476: ABC transporter ATP-binding protein [K02052]
  BV82_4226: ABC transporter ATP-binding protein [K02052]
  BV82_1919: ABC transporter ATP-binding protein [K02052]
  BV82_2801: branched-chain amino acid ABC transporter substrate-binding protein [K01999]
  BV82_4364: branched-chain amino acid ABC transporter substrate-binding protein [K01999]
  BV82_2802: branched-chain amino acid ABC transporter permease [K01997]
  livH (BV82_4365): high-affinity branched-chain amino acid ABC transporter permease LivH [K01997]
  livM (BV82_2803): high-affinity branched-chain amino acid ABC transporter permease LivM [K01998]
  BV82_4366: high-affinity branched-chain amino acid ABC transporter permease LivM [K01998]
  BV82_2804: ATP-binding cassette domain-containing protein [K01995]
  livG (BV82_4367): high-affinity branched-chain amino acid ABC transporter ATP-binding protein LivG [K01995]
  BV82_2805: ABC transporter ATP-binding protein [K01996]
  BV82_4368: ABC transporter ATP-binding protein [K01996]
  BV82_2691: inclusion body family protein [K20275]
  fadD2 (BV82_0721): long-chain-fatty-acid--CoA ligase FadD2 [K01897; EC 6.2.1.3]
  fadD1 (BV82_0722): long-chain-fatty-acid--CoA ligase FadD1 [K01897; EC 6.2.1.3]
  BV82_4555: Crp/Fnr family transcriptional regulator [K10914]
  crp (BV82_1931): cAMP-activated global transcriptional regulator CRP [K10914]
  BV82_0682: cyclic nucleotide-binding domain-containing protein [K10914]
  zur (BV82_2362): zinc uptake transcriptional repressor Zur [K09823]
  BV82_3620: class I SAM-dependent methyltransferase [K20331; EC 2.1.1.349]
  ribA (BV82_3623): GTP cyclohydrolase II RibA [K01497; EC 3.5.4.25]
  ribA (BV82_4983): GTP cyclohydrolase II [K01497; EC 3.5.4.25]
  BV82_3622: WD40 repeat domain-containing protein [K20332]
  BV82_3624: SUMF1/EgtB/PvdO family nonheme iron enzyme [K20333]
  ribD (BV82_4991): bifunctional diaminohydroxyphosphoribosylaminopyrimidine deaminase/5-amino-6-(5-phosphoribosylamino)uracil reductase RibD [K11752; EC 3.5.4.26, 1.1.1.193]
  BV82_3631: efflux RND transporter periplasmic adaptor subunit [K18306]
  BV82_3630: MexW/MexI family multidrug efflux RND transporter permease subunit [K18307]
  BV82_4547: AdeC/AdeK/OprM family multidrug efflux complex outer membrane factor [K18139]
  BV82_3345: ABC transporter substrate-binding protein [K02035]
  BV82_3297: ABC transporter substrate-binding protein [K02035]
  BV82_2022: ABC transporter substrate-binding protein [K02035]
  BV82_2074: ABC transporter substrate-binding protein [K02035]
  BV82_3647: ABC transporter substrate-binding protein [K02035]
  BV82_3296: ABC transporter permease [K02033]
  BV82_2018: ABC transporter permease [K02033]
  BV82_2073: ABC transporter permease [K02033]
  BV82_3646: ABC transporter permease [K02033]
  BV82_3295: ABC transporter permease [K02034]
  BV82_2019: ABC transporter permease [K02034]
  BV82_2072: ABC transporter permease [K02034]
  BV82_3643: ABC transporter permease [K02034]
  BV82_2020: ABC transporter ATP-binding protein [K02031]
  BV82_2071: ABC transporter ATP-binding protein [K02031]
  BV82_3642: ABC transporter ATP-binding protein [K02031]
  BV82_3294: ABC transporter ATP-binding protein [K02031]
  BV82_2021: ABC transporter ATP-binding protein [K02032]
  yidC (BV82_2291): membrane protein insertase YidC [K03217]
  secE (BV82_1957): preprotein translocase subunit SecE [K03073]
  secG (BV82_23185): preprotein translocase subunit SecG [K03075]
  secY (BV82_1989): preprotein translocase subunit SecY [K03076]
  yajC (BV82_0245): preprotein translocase subunit YajC [K03210]
  secA (BV82_4628): preprotein translocase subunit SecA [K03070; EC 7.4.2.8]
  ftsY (BV82_2531): signal recognition particle-docking protein FtsY [K03110]
  secB (BV82_2613): protein-export chaperone SecB [K03071]
  ffh (BV82_0453): signal recognition particle protein [K03106; EC 3.6.5.4]
